Gluconeogenesis in Parapedobacter koreensis

Class: Carbohydrate biosynthesis. Proteins placed by automatic annotation (unreviewed entries).

Member: glucose-6-phosphate isomerase (EC 5.3.1.9). Genes: pgi (SAMN05421740_101235, A0A1H7F5X7)
  alpha-D-glucose 6-phosphate = beta-D-fructose 6-phosphate [RHEA:11816]
Member: triose-phosphate isomerase (EC 5.3.1.1). Genes: tpiA (SAMN05421740_102132, A0A1H7I5X3)
  D-glyceraldehyde 3-phosphate = dihydroxyacetone phosphate [RHEA:18585]
Member: phosphoenolpyruvate carboxykinase (ATP) (EC 4.1.1.49). Genes: pckA (SAMN05421740_102137, A0A1H7I9C6)
  oxaloacetate + ATP = phosphoenolpyruvate + ADP + CO2 [RHEA:18617]
